Ubiquinone biosynthesis in Aggregatimonas sangjinii F202Z8

Genome GCF_005943945.1 (Bacteroidota); 4 of 9 orthologous groups present.

- UbiA, 4-hydroxybenzoate polyprenyltransferase (COG0382; EC 2.5.1.39): FGM00_RS00410 (WP_138851011.1, 301 aa)
- UbiH, 2-polyprenyl-6-methoxyphenol hydroxylase (COG0654; EC 1.14.13.240): FGM00_RS03095 (WP_138851502.1, 446 aa)
- AarF, Probable protein kinase of UbiI (COG0661): FGM00_RS03745 (WP_138851618.1, 436 aa)
- UbiG, 2-polyprenyl-6-hydroxyphenol methylase (COG2227; EC 2.1.1.222): FGM00_RS09930 (WP_138852761.1, 199 aa), FGM00_RS13100 (WP_138853346.1, 242 aa), FGM00_RS17815 (WP_138854217.1, 275 aa)
Not found in this genome: UbiC (COG3161), UbiD (COG0043), UbiX (COG0163), COQ7 (COG2941), COQ4 (COG5031)
